Pathway: Nicotinate and nicotinamide metabolism - Allocoprococcus comes
KEGG pathway ccom00760
Organism: Allocoprococcus comes (Prokaryotes > Bacteria > Clostridia > Allocoprococcus)
Projected from a reference pathway through KEGG orthologs, so not all of it need apply to this organism.
Class: Metabolism > Metabolism of cofactors and vitamins

NAD biosynthesis, aspartate => quinolinate => NAD (module M00115, complete in this genome):
1. L-Aspartate => Iminoaspartate. L-Aspartate + Oxygen <=> Iminoaspartate + Hydrogen peroxide (R00481, EC 1.4.3.16). Catalysed by L-aspartate oxidase: I6K69_10610.
2. Iminoaspartate => Quinolinate. Quinolinate + 2 H2O + Orthophosphate <=> Iminoaspartate + Glycerone phosphate (R04292, EC 2.5.1.72). Catalysed by quinolinate synthase: nadA (I6K69_10605).
3. Quinolinate => Nicotinate D-ribonucleotide. Nicotinate D-ribonucleotide + Diphosphate + CO2 <=> Quinolinate + 5-Phospho-alpha-D-ribose 1-diphosphate (R03348, EC 2.4.2.19). Catalysed by nicotinate-nucleotide pyrophosphorylase (carboxylating): nadC (I6K69_10615).
4. Nicotinate D-ribonucleotide <=> Deamino-NAD+. ATP + Nicotinate D-ribonucleotide <=> Diphosphate + Deamino-NAD+ (R03005, EC 2.7.7.18). Catalysed by nicotinate-nucleotide adenylyltransferase: nadD (I6K69_01650).
5. Deamino-NAD+ => NAD+. ATP + Deamino-NAD+ + L-Glutamine + H2O <=> AMP + Diphosphate + NAD+ + L-Glutamate (R00257, EC 6.3.5.1). Catalysed by NAD+ synthase (glutamine-hydrolysing): I6K69_15465.

Further reactions:
  Nicotinate D-ribonucleotide <=> Nicotinate. Nicotinate D-ribonucleotide + Diphosphate + ADP + Orthophosphate <=> Nicotinate + 5-Phospho-alpha-D-ribose 1-diphosphate + ATP + H2O + H+ (R01724, EC 6.3.4.21). Catalysed by nicotinate phosphoribosyltransferase: I6K69_08860.
  Nicotinate D-ribonucleoside <=> Nicotinate. Nicotinate D-ribonucleoside + Orthophosphate <=> Nicotinate + alpha-D-Ribose 1-phosphate + H+ (R02295, EC 2.4.2.1). Catalysed by purine-nucleoside phosphorylase: I6K69_05450.
  Nicotinamide D-ribonucleotide <=> NAD+. ATP + Nicotinamide D-ribonucleotide <=> Diphosphate + NAD+ (R00137, EC 2.7.7.18). Catalysed by nicotinate-nucleotide adenylyltransferase: nadD.
  NAD+ => NADP+. ATP + NAD+ <=> ADP + NADP+ (R00104, EC 2.7.1.23). Catalysed by NAD+ kinase: I6K69_16245.
  NAD+ => Nicotinamide. NAD+ + Histone N6-acetyl-L-lysine + H2O <=> Nicotinamide + Histone-L-lysine + O-Acetyl-ADP-ribose + H+ (R10633, EC 2.3.1.286). Catalysed by NAD-dependent protein deacetylase/lipoamidase: I6K69_13240.
  NAD+ => Nicotinamide. NAD+ + Protein N6-acetyl-L-lysine + H2O <=> Nicotinamide + Protein lysine + O-Acetyl-ADP-ribose + H+ (R10634, EC 2.3.1.286). Catalysed by NAD-dependent protein deacetylase/lipoamidase: I6K69_13240.
  Nicotinamide-beta-riboside <=> Nicotinamide. Nicotinamide-beta-riboside + Orthophosphate <=> Nicotinamide + alpha-D-Ribose 1-phosphate (R02294, EC 2.4.2.1). Catalysed by purine-nucleoside phosphorylase: I6K69_05450.

Modules complete in this genome:
  NAD biosynthesis, aspartate => quinolinate => NAD (M00115)
